Pathway: Alanine, aspartate and glutamate metabolism - Cysteiniphilum sp. QT6929
KEGG pathway cys00250
Organism: Cysteiniphilum sp. QT6929 (Prokaryotes > Bacteria > other Gammaproteobacteria > Cysteiniphilum)
Derived from the reference map by orthology, which does not show that the pathway is active here.
Class: Metabolism > Amino acid metabolism

GABA (gamma-Aminobutyrate) shunt (module M00027, partly present):
Step 1: L-Glutamate => 4-Aminobutanoate. Reaction R00261. No gene is listed for this step.
Step 2: 4-Aminobutanoate <=> Succinate semialdehyde. 4-Aminobutanoate + 2-Oxoglutarate <=> Succinate semialdehyde + L-Glutamate (R01648, EC 2.6.1.19). Catalysed by 4-aminobutyrate aminotransferase / (S)-3-amino-2-methylpropionate transaminase / 5-aminovalerate transaminase: NYP54_09875.
Step 3: Succinate semialdehyde => Succinate. Succinate semialdehyde + NAD+ + H2O <=> Succinate + NADH + H+ (R00713, EC 1.2.1.16). Catalysed by succinate-semialdehyde dehydrogenase / glutarate-semialdehyde dehydrogenase: NYP54_09820. Alternatively: Succinate semialdehyde + NADP+ + H2O <=> Succinate + NADPH + H+ (R00714, EC 1.2.1.16, 1.2.1.79). Catalysed by succinate-semialdehyde dehydrogenase / glutarate-semialdehyde dehydrogenase: NYP54_09820.

Further reactions:
* L-Glutamate <=> Ammonia + 2-Oxoglutarate. L-Glutamate + NAD+ + H2O <=> 2-Oxoglutarate + Ammonia + NADH + H+ (R00243, EC 1.4.1.2). Catalysed by glutamate dehydrogenase: NYP54_00655.
* L-Glutamate => L-Glutamine. ATP + L-Glutamate + Ammonia <=> ADP + Orthophosphate + L-Glutamine (R00253, EC 6.3.1.2). Catalysed by glutamine synthetase: glnA (NYP54_06480).
* L-Glutamine => Ammonia + L-Glutamate. L-Glutamine + H2O <=> L-Glutamate + Ammonia (R00256, EC 3.5.1.2, 6.3.5.5). Catalysed by glutaminase: glsA (NYP54_08130); carbamoyl-phosphate synthase large subunit: carB (NYP54_04635); carbamoyl-phosphate synthase small subunit: carA (NYP54_09785).
* L-Glutamine => Carbamoyl phosphate. 2 ATP + L-Glutamine + HCO3- + H2O <=> 2 ADP + Orthophosphate + L-Glutamate + Carbamoyl phosphate (R00575, EC 6.3.5.5). Catalysed by carbamoyl-phosphate synthase large subunit: carB; carbamoyl-phosphate synthase small subunit: carA.
* 2-Oxoglutaramate => 2-Oxoglutarate. 2-Oxoglutaramate + H2O <=> 2-Oxoglutarate + Ammonia (R00269, EC 3.5.1.3). Catalysed by omega-amidase: NYP54_06135.
* L-Glutamine => D-Glucosamine 6-phosphate. L-Glutamine + D-Fructose 6-phosphate <=> L-Glutamate + D-Glucosamine 6-phosphate (R00768, EC 2.6.1.16). Catalysed by glutamine---fructose-6-phosphate transaminase (isomerizing): glmS (NYP54_00475), NYP54_10725.
* L-Glutamine => 5-Phosphoribosylamine. 5-Phosphoribosylamine + Diphosphate + L-Glutamate <=> L-Glutamine + 5-Phospho-alpha-D-ribose 1-diphosphate + H2O (R01072, EC 2.4.2.14). Catalysed by amidophosphoribosyltransferase: purF (NYP54_10795).
* (S)-1-Pyrroline-5-carboxylate <=> L-Glutamate. (S)-1-Pyrroline-5-carboxylate + NAD+ + 2 H2O <=> L-Glutamate + NADH + H+ (R00707, EC 1.2.1.88). Catalysed by RHH-type transcriptional regulator, proline utilization regulon repressor / proline dehydrogenase / delta 1-pyrroline-5-carboxylate dehydrogenase: putA (NYP54_10375).
* (S)-1-Pyrroline-5-carboxylate <=> L-Glutamate. (S)-1-Pyrroline-5-carboxylate + NADP+ + 2 H2O <=> L-Glutamate + NADPH + H+ (R00708, EC 1.2.1.88). Catalysed by RHH-type transcriptional regulator, proline utilization regulon repressor / proline dehydrogenase / delta 1-pyrroline-5-carboxylate dehydrogenase: putA.
* Pyruvate => L-Alanine. L-Alanine + NAD+ + H2O <=> Pyruvate + Ammonia + NADH + H+ (R00396, EC 1.4.1.1). Catalysed by alanine dehydrogenase: ald (NYP54_11085).
* 2-Oxosuccinamate => Oxaloacetate. 2-Oxosuccinamate + H2O <=> Oxaloacetate + Ammonia (R00348, EC 3.5.1.3). Catalysed by omega-amidase: NYP54_06135.
* L-Aspartate <=> Oxaloacetate. L-Aspartate + 2-Oxoglutarate <=> Oxaloacetate + L-Glutamate (R00355, EC 2.6.1.1). Catalysed by aspartate aminotransferase: NYP54_01800, NYP54_09720.
* L-Aspartate => Oxaloacetate. L-Aspartate + H2O + Oxygen <=> Oxaloacetate + Ammonia + Hydrogen peroxide (R00357, EC 1.4.3.16). Catalysed by L-aspartate oxidase: nadB (NYP54_10400).
* L-Asparagine => L-Aspartate. L-Asparagine + H2O <=> L-Aspartate + Ammonia (R00485, EC 3.5.1.1). Catalysed by L-asparaginase: ansA (NYP54_03640); L-asparaginase / beta-aspartyl-peptidase: NYP54_02095.
* L-Aspartate => N6-(1,2-Dicarboxyethyl)-AMP. GTP + IMP + L-Aspartate <=> GDP + Orthophosphate + N6-(1,2-Dicarboxyethyl)-AMP (R01135, EC 6.3.4.4). Catalysed by adenylosuccinate synthase: NYP54_05580.
* N6-(1,2-Dicarboxyethyl)-AMP => Fumarate. N6-(1,2-Dicarboxyethyl)-AMP <=> Fumarate + AMP (R01083, EC 4.3.2.2). Catalysed by adenylosuccinate lyase: purB (NYP54_01180).
* L-Aspartate => N-Carbamoyl-L-aspartate. Carbamoyl phosphate + L-Aspartate <=> Orthophosphate + N-Carbamoyl-L-aspartate (R01397, EC 2.1.3.2). Catalysed by aspartate carbamoyltransferase catalytic subunit: pyrB (NYP54_01600).
* L-Aspartate => N-(L-Arginino)succinate. ATP + L-Citrulline + L-Aspartate <=> AMP + Diphosphate + N-(L-Arginino)succinate (R01954, EC 6.3.4.5). Catalysed by argininosuccinate synthase: argG (NYP54_04615).
* N-(L-Arginino)succinate => Fumarate. N-(L-Arginino)succinate <=> Fumarate + L-Arginine (R01086, EC 4.3.2.1). Catalysed by argininosuccinate lyase: argH (NYP54_04580).
